Organism: Helianthus annuus
Source: MapMan bin assignment (PLAZA 5.0)

Transcription factor (8):
HanXRQChr01g0015021, HanXRQChr01g0022251, HanXRQChr02g0058891, HanXRQChr05g0146701, HanXRQChr08g0224011, HanXRQChr10g0280681, HanXRQChr11g0321991, HanXRQChr15g0467071

Regulatory protein (8):
HanXRQChr13g0422941, HanXRQChr09g0242791, HanXRQChr09g0264701, HanXRQChr12g0356281, HanXRQChr10g0315531, HanXRQChr01g0030791, HanXRQChr01g0030801, HanXRQChr03g0093271

MapMan bin: Nutrient uptake > phosphorus assimilation > phosphate signalling
Identifier: 25.3.1
Parent bin: Nutrient uptake > phosphorus assimilation
Child terms with annotated genes: Nutrient uptake > phosphorus assimilation > phosphate signalling > transcription factor (PHR1) (8); Nutrient uptake > phosphorus assimilation > phosphate signalling > regulatory protein (SPX) (8)
